Phytohormone action > gibberellin > modification and degradation > gibberellin 2-oxidase (Ga2-Ox)
Tripterygium wilfordii, MapMan bin assignment (PLAZA 5.0)

Identifier: 11.6.3.4
Parent bin: Phytohormone action > gibberellin > modification and degradation

Genes assigned to this bin (5):
TWI73G0714, TWI14G1336, TWI23G0669, TWI73G0192, TWI09G0990
